Sec pathway in Ruegeria pomeroyi DSS-3

Genome GCF_000011965.2 (Alphaproteobacteria); 7 of 9 orthologous groups present.

- SecA, Preprotein translocase subunit SecA (COG0653): SPO_RS00290 (WP_011045830.1, 901 aa), SPO_RS13760 (WP_011048415.1, 652 aa)
- SecB, Preprotein translocase subunit SecB (COG1952): SPO_RS19735 (WP_011049559.1, 165 aa)
- SecE, Preprotein translocase subunit SecE (COG0690): SPO_RS17820 (WP_030003265.1, 65 aa)
- SecY, Preprotein translocase subunit SecY (COG0201): SPO_RS02555 (WP_011046265.1, 455 aa)
- Srp, Signal recognition particle GTPase Srp/Ffh (COG0541): SPO_RS16440 (WP_011048936.1, 510 aa)
- FtsY, Signal recognition particle GTPase FtsY (COG0552): SPO_RS06825 (WP_011047077.1, 390 aa)
- YidC, Membrane protein insertase Oxa1/YidC/SpoIIIJ (COG0706): SPO_RS02685 (WP_011046291.1, 609 aa)
Not found in this genome: SecG (COG1314), Oxa1 (COG1422)
